Isoprenoid biosynthesis in Thermoleptolyngbya sichuanensis A183

Genome GCF_013177315.1 (Cyanobacteriota); 11 of 18 orthologous groups present.

- GpsA, Glycerol-3-phosphate dehydrogenase (COG0240; EC 1.1.1.94): HPC62_RS21070 (WP_172358383.1, 330 aa)
- GldA, Glycerol dehydrogenase (COG0371; EC 1.1.1.6): HPC62_RS18750 (WP_172358039.1, 410 aa)
- HMG1, Hydroxymethylglutaryl-CoA reductase (COG1257; EC 1.1.1.34): HPC62_RS10910 (WP_172355589.1, 430 aa)
- LldD, Isopentenyl-diphosphate delta-isomerase (COG1304; EC 5.3.3.2): HPC62_RS22505 (WP_172358612.1, 367 aa)
- Dxr, 1-deoxy-D-xylulose 5-phosphate reductoisomerase (COG0743; EC 1.1.1.267): HPC62_RS19025 (WP_172358079.1, 390 aa)
- IspA, Geranylgeranyl pyrophosphate synthase (COG0142; EC 2.5.1.10): HPC62_RS01175 (WP_172353388.1, 299 aa), HPC62_RS12670 (WP_172356178.1, 322 aa)
- IspD, 2-C-methyl-D-erythritol 4-phosphate cytidylyltransferase (COG1211; EC 2.7.7.60): HPC62_RS20005 (WP_172359075.1, 232 aa)
- IspE, 4-diphosphocytidyl-2-C-methyl-D-erythritol 2-phosphate synthase (COG1947; EC 2.7.1.148): HPC62_RS12195 (WP_172356020.1, 314 aa)
- IspF, 2-C-methyl-D-erythritol 2,4-cyclodiphosphate synthase (COG0245; EC 4.6.1.12): HPC62_RS13765 (WP_172356556.1, 159 aa)
- IspG, 4-hydroxy-3-methylbut-2-enyl diphosphate synthase IspG/GcpE (COG0821; EC 1.17.7.1;EC 1.17.7.3): HPC62_RS19385 (WP_216655291.1, 409 aa)
- IspH, 4-Hydroxy-3-methylbut-2-enyl diphosphate reductase IspH (COG0761; EC 1.17.7.4): HPC62_RS08035 (WP_172354671.1, 402 aa)
Not found in this genome: GlpA (COG0578), DAK1 (COG2376), PksG (COG3425), ERG12 (COG1577), ERG8 (COG3890), MVD1 (COG3407), Idi (COG1443)
